# Carotenoid biosynthesis - Myxococcus stipitatus
KEGG pathway msd00906
Organism: Myxococcus stipitatus (Prokaryotes > Bacteria > Myxococcota > Myxococcus)
Projected from a reference pathway through KEGG orthologs, so not all of it need apply to this organism.
Only part of this genome's gene assignments is listed here.
Class: Metabolism > Metabolism of terpenoids and polyketides

Zeaxanthin biosynthesis, lycopene => beta-carotene => zeaxanthin (module M01045, partly present):
1. Lycopene <=> gamma-Carotene (R05341, EC 5.5.1.19). Catalysed by lycopene beta-cyclase: MYSTI_00910.
2. gamma-Carotene <=> beta-Carotene (R03824, EC 5.5.1.19). Catalysed by lycopene beta-cyclase: MYSTI_00910.
3. beta-Carotene => beta-Cryptoxanthin. Reaction R07558.
4. beta-Cryptoxanthin => Zeaxanthin. Reaction R07559.

Further reactions:
- 15-cis-Phytoene => all-trans-Phytofluene. 15-cis-Phytoene + Acceptor <=> all-trans-Phytofluene + Reduced acceptor (R09692, EC 1.3.99.28, 1.3.99.29, 1.3.99.31). Catalysed by phytoene desaturase: MYSTI_00905.
- all-trans-Phytofluene => all-trans-zeta-Carotene. all-trans-Phytofluene + Acceptor <=> all-trans-zeta-Carotene + Reduced acceptor (R04787, EC 1.3.99.28, 1.3.99.29, 1.3.99.31). Catalysed by phytoene desaturase: MYSTI_00905.
- all-trans-zeta-Carotene => all-trans-Neurosporene. all-trans-zeta-Carotene + Reduced acceptor + Oxygen <=> all-trans-Neurosporene + 2 H2O + Acceptor (R04798, EC 1.3.99.26, 1.3.99.28, 1.3.99.31). Catalysed by phytoene desaturase: MYSTI_00905.
- all-trans-Neurosporene => Lycopene. all-trans-Neurosporene + Reduced acceptor + Oxygen <=> Lycopene + Acceptor + 2 H2O (R04800, EC 1.3.99.26, 1.3.99.31). Catalysed by phytoene desaturase: MYSTI_00905.
